alpha-Linolenic acid metabolism - Fibrella aestuarina
KEGG pathway fae00592
Organism: Fibrella aestuarina (Prokaryotes > Bacteria > Bacteroidota > Fibrella)
Projected from a reference pathway through KEGG orthologs, so not all of it need apply to this organism.
Class: Metabolism > Lipid metabolism

Reactions
* 3-Oxo-OPC8-CoA => OPC6-CoA. OPC6-CoA + Acetyl-CoA <=> CoA + 3-Oxo-OPC8-CoA (R07891, EC 2.3.1.16). Catalysed by acetyl-CoA acyltransferase: FAES_0227.
* 3-Oxo-OPC6-CoA => OPC4-CoA. OPC4-CoA + Acetyl-CoA <=> CoA + 3-Oxo-OPC6-CoA (R07895, EC 2.3.1.16). Catalysed by acetyl-CoA acyltransferase: FAES_0227.
* 3-Oxo-OPC4-CoA => (+)-7-Isojasmonic acid CoA. (+)-7-Isojasmonic acid CoA + Acetyl-CoA <=> CoA + 3-Oxo-OPC4-CoA (R07899, EC 2.3.1.16). Catalysed by acetyl-CoA acyltransferase: FAES_0227.
* Phosphatidylcholine => (9Z,12Z,15Z)-Octadecatrienoic acid. Phosphatidylcholine + H2O <=> 1-Acyl-sn-glycero-3-phosphocholine + (9Z,12Z,15Z)-Octadecatrienoic acid (R07859, EC 3.1.1.4). Catalysed by phospholipase A1/A2: pldA (FAES_2810).
* Phosphatidylcholine => (9Z,12Z,15Z)-Octadecatrienoic acid. Phosphatidylcholine + H2O <=> 2-Acyl-sn-glycero-3-phosphocholine + (9Z,12Z,15Z)-Octadecatrienoic acid (R07860, EC 3.1.1.32). Catalysed by phospholipase A1/A2: pldA.
